Selenocysteinyl-tRNA(Sec) biosynthesis in Pseudomonas deceptionensis

Class: Aminoacyl-tRNA biosynthesis. Proteins placed by automatic annotation (unreviewed entries).

Sub-pathway: L-seryl-tRNA(Sec) from L-serine and tRNA(Sec)
Step 1 of 1: serine--tRNA ligase (EC 6.1.1.11). Genes: serS (SAMN04489800_2405, A0A0J6GHE3)
  tRNA(Sec) + L-serine + ATP = L-seryl-tRNA(Sec) + AMP + diphosphate + H(+) [RHEA:42580]
  tRNA(Ser) + L-serine + ATP = L-seryl-tRNA(Ser) + AMP + diphosphate + H(+) [RHEA:12292]
